Cell wall organisation > hemicellulose > xylan > modification and degradation > O-acetyltransferase (RWA)
Ceratophyllum demersum, MapMan bin assignment (PLAZA 5.0)

Identifier: 21.2.2.2.1
Parent bin: Cell wall organisation > hemicellulose > xylan > modification and degradation

Genes assigned to this bin (4):
- CDE01G0602
- CDE12G0084
- CDE08G0192
- CDE02G0024
